Organism: Homo sapiens

Components:
1. RIOK3 (Serine/threonine-protein kinase RIO3, UniProt O14730)
2. KIF1C (Kinesin-like protein KIF1C, UniProt O43896)
3. NEMF (Ribosome quality control complex subunit NEMF, UniProt O60524)
4. DNAJC8 (DnaJ homolog subfamily C member 8, UniProt O75937)
5. HDGF (Hepatoma-derived growth factor, UniProt P51858)
6. MFAP1 (Microfibrillar-associated protein 1, UniProt P55081)
7. RBM6 (RNA-binding protein 6, UniProt P78332)
8. RBM10 (RNA-binding protein 10, UniProt P98175)
9. HDGFL2 (Hepatoma-derived growth factor-related protein 2, UniProt Q7Z4V5)
10. AGGF1 (Angiogenic factor with G patch and FHA domains 1, UniProt Q8N302)
11. PRPF38A (Pre-mRNA-splicing factor 38A, UniProt Q8NAV1)
12. PPIL4 (Peptidyl-prolyl cis-trans isomerase-like 4, UniProt Q8WUA2)
13. PCNP (PEST proteolytic signal-containing nuclear protein, UniProt Q8WW12)
14. CCDC124 (Coiled-coil domain-containing protein 124, UniProt Q96CT7)
15. RBM17 (Splicing factor 45, UniProt Q96I25)
16. TRIR (Protein TRIR, UniProt Q9BQ61)
17. NSRP1 (Nuclear speckle splicing regulatory protein 1, UniProt Q9H0G5)
18. SCAF8 (SR-related and CTD-associated factor 8, UniProt Q9UPN6)

hu.MAP: huMAP3_11021.1
Evidence: machine learning method evidence used in automatic assertion (ECO:0008004)

Complex: Predicted complex AGGF1-CCDC124-DNAJC8-HDGF and others
Complex Portal accession: CPX-15302